Folate Metabolism in Brevibacterium sandarakinum DSM 22082
Subsystem of EMBL GEMs Brevibacterium sandarakinum DSM 22082, a genome-scale metabolic model of Brevibacterium sandarakinum DSM 22082. It holds 11 reactions and 15 genes.
The model file names no subsystems; reactions are grouped by the subsystem or pathway that their identifiers have in BiGG, VMH, KEGG or MetaCyc, so a group may be only a fragment of its pathway.

1. Glycolaldehyde dehydrogenase, EC 1.2.1.21
   Glycolaldehyde + H2O + NAD+ => Glycolate + 2 H+ + NADH  (cytosol)
   Genes: WP_092105100.1 or WP_092106156.1 or WP_092107531.1

2. 2-amino-4-hydroxy-6-hydroxymethyldihydropteridine diphosphokinase
   ATP + 2 Amino 4 hydroxy 6 hydroxymethyl 7 8 dihydropteridine => AMP + H+ + 2 Amino 4 hydroxy 6 hydroxymethyl 7 8 dihydropteridine diphosphate  (cytosol)
   Genes: WP_092103270.1

3. Dihydropteroate synthase, EC 2.5.1.15
   4-Aminobenzoate + 2 Amino 4 hydroxy 6 hydroxymethyl 7 8 dihydropteridine diphosphate => Dihydropteroate + Diphosphate  (cytosol)
   Genes: WP_092103272.1 or WP_092108612.1

4. Formyltetrahydrofolate deformylase, EC 3.5.1.10
   10-Formyltetrahydrofolate + H2O => Formate + H+ + 5,6,7,8-Tetrahydrofolate  (cytosol)
   Genes: WP_092102938.1 or WP_092109011.1

5. Formate-tetrahydrofolate ligase, EC 6.3.4.3
   ATP + Formate + 5,6,7,8-Tetrahydrofolate => 10-Formyltetrahydrofolate + ADP + Phosphate  (cytosol)
   Genes: WP_092106603.1

6. Methenyltetrahydrofolate cyclohydrolase, EC 3.5.4.9
   H2O + 5,10-Methenyltetrahydrofolate <=> 10-Formyltetrahydrofolate + H+  (cytosol)
   Genes: WP_092102932.1 or WP_092106603.1

7. Glycine Cleavage System, EC 2.1.2.10
   Glycine + NAD+ + 5,6,7,8-Tetrahydrofolate => CO2 + 5,10-Methylenetetrahydrofolate + NADH + Ammonium  (cytosol)
   Genes: WP_092108924.1

8. Methylenetetrahydrofolate dehydrogenase (NADP), EC 1.5.1.5
   5,10-Methylenetetrahydrofolate + NADP+ <=> 5,10-Methenyltetrahydrofolate + NADPH  (cytosol)
   Genes: WP_092102932.1

9. Methylenetetrahydrofolate dehydrogenase  NAD, EC 1.5.1.15
   5,10-Methylenetetrahydrofolate + NAD+ => 5,10-Methenyltetrahydrofolate + NADH  (cytosol)
   Genes: WP_092102668.1 or WP_092102932.1

10. 5,10-methylenetetrahydrofolate reductase (NADH), EC 1.5.1.20
   2 H+ + 5,10-Methylenetetrahydrofolate + NADH => 5-Methyltetrahydrofolate + NAD+  (cytosol)
   Genes: WP_092102575.1

11. 5 10 methylenetetrahydrofolatereductase  NADPH, EC 1.5.1.20
   2 H+ + 5,10-Methylenetetrahydrofolate + NADPH => 5-Methyltetrahydrofolate + NADP+  (cytosol)
   Genes: WP_092104446.1 or WP_092106828.1